# Lipid metabolism > glycerolipid synthesis > phosphatidylcholine > methylation pathway

Organism: Cyanidioschyzon merolae
Source: MapMan bin assignment (Mercator4 X4, Ensembl Plants 39)

Lipid metabolism > glycerolipid synthesis > phosphatidylcholine > methylation pathway > N-methylphospholipid methyltransferase (1):
CYME_CMP111C

Identifier: 5.2.3.2
Parent bin: Lipid metabolism > glycerolipid synthesis > phosphatidylcholine
Child terms with annotated genes: Lipid metabolism > glycerolipid synthesis > phosphatidylcholine > methylation pathway > N-methylphospholipid methyltransferase (1)
